Organism: Flagellimonas maritima. Proteins placed by automatic annotation (unreviewed entries).

Sub-pathway: D-glyceraldehyde 3-phosphate and glycerone phosphate from D-glucose
Step 2 of 4: glucose-6-phosphate isomerase (EC 5.3.1.9). Genes: pgi (HME9304_01259, A0A2Z4LRB5)
  alpha-D-glucose 6-phosphate = beta-D-fructose 6-phosphate [RHEA:11816]
Step 3 of 4: 6-phosphofructokinase (EC 2.7.1.11). Genes: pfkA (HME9304_02797, A0A2Z4LWV8)
  beta-D-fructose 6-phosphate + ATP = beta-D-fructose 1,6-bisphosphate + ADP + H(+) [RHEA:16109]
Step 3 of 4: 6-phosphofructokinase (EC 2.7.1.11); diphosphate--fructose-6-phosphate 1-phosphotransferase (EC 2.7.1.90). Genes: pfkA (HME9304_02053, A0A2Z4LT04)
  beta-D-fructose 6-phosphate + ATP = beta-D-fructose 1,6-bisphosphate + ADP + H(+) [RHEA:16109]
  beta-D-fructose 6-phosphate + diphosphate = beta-D-fructose 1,6-bisphosphate + phosphate + H(+) [RHEA:13613]
Step 4 of 4: fructose-bisphosphate aldolase (EC 4.1.2.13). Genes: fbaA (HME9304_02338, A0A2Z4LTT4)
  beta-D-fructose 1,6-bisphosphate = D-glyceraldehyde 3-phosphate + dihydroxyacetone phosphate [RHEA:14729]

Sub-pathway: D-glyceraldehyde 3-phosphate from glycerone phosphate
Step 1 of 1: triose-phosphate isomerase (EC 5.3.1.1). Genes: tpiA (HME9304_00529, A0A2Z4LP51)
  D-glyceraldehyde 3-phosphate = dihydroxyacetone phosphate [RHEA:18585]

Sub-pathway: pyruvate from D-glyceraldehyde 3-phosphate
Step 2 of 5: phosphoglycerate kinase (EC 2.7.2.3). Genes: pgk (HME9304_01525, A0A2Z4LRW7)
  (2R)-3-phosphoglycerate + ATP = (2R)-3-phospho-glyceroyl phosphate + ADP [RHEA:14801]
Step 3 of 5: phosphoglycerate mutase (2,3-diphosphoglycerate-dependent) (EC 5.4.2.11); phosphoglycerate mutase (2,3-diphosphoglycerate-independent) (EC 5.4.2.12). Genes: gpmI (HME9304_02370, A0A2Z4LVL3)
  (2R)-2-phosphoglycerate = (2R)-3-phosphoglycerate [RHEA:15901]
Step 4 of 5: phosphopyruvate hydratase (EC 4.2.1.11). Genes: eno (HME9304_00775, A0A2Z4LQE0)
  (2R)-2-phosphoglycerate = phosphoenolpyruvate + H2O [RHEA:10164]
Step 5 of 5: pyruvate kinase (EC 2.7.1.40). Genes: HME9304_01346 (A0A2Z4LR82)
  pyruvate + ATP = phosphoenolpyruvate + ADP + H(+) [RHEA:18157]

Not placed at a step:
Other members. Genes: HME9304_01014 (A0A2Z4LR34)

Pathway: glycolysis (carbohydrate degradation) in Flagellimonas maritima.
